Organism: Populus trichocarpa
Source: MapMan bin assignment (PLAZA 5.0)

Genes assigned to this bin (3):
- LOC18094833
- LOC7494908
- LOC7480810

MapMan bin: Cellular respiration > pyruvate oxidation > mitochondrial pyruvate dehydrogenase complex > component E2
Identifier: 2.2.1.2
Parent bin: Cellular respiration > pyruvate oxidation > mitochondrial pyruvate dehydrogenase complex
